MapMan bin: Lipid metabolism > glycerolipid metabolism > phosphatidylglycerol biosynthesis > phosphatidylglycerophosphate synthase *(PGPS1/2)
Species: Solanum tuberosum
Database: MapMan bin assignment (Mercator4 v7, UniTato)
Identifier: 5.2.6.4
Parent bin: Lipid metabolism > glycerolipid metabolism > phosphatidylglycerol biosynthesis

Genes assigned to this bin (1):
- Soltu.DM.04G006120
